Organism: Moraxella porci DSM 25326. Proteins placed by automatic annotation (unreviewed entries).

Member: phosphoenolpyruvate carboxykinase (GTP) (EC 4.1.1.32). Genes: pckG (B0681_05105, A0A1T0CSR8)
  oxaloacetate + GTP = phosphoenolpyruvate + GDP + CO2 [RHEA:10388]
Member: pyruvate, water dikinase (EC 2.7.9.2). Genes: B0681_01755 (A0A1T0CWD1)
  pyruvate + ATP + H2O = phosphoenolpyruvate + AMP + phosphate + 2 H(+) [RHEA:11364]
Member: glucose-6-phosphate isomerase (EC 5.3.1.9). Genes: pgi (B0681_03290, A0A1T0CV09)
  alpha-D-glucose 6-phosphate = beta-D-fructose 6-phosphate [RHEA:11816]
Member: triose-phosphate isomerase (EC 5.3.1.1). Genes: tpiA (B0681_03155, A0A1T0CVI4)
  D-glyceraldehyde 3-phosphate = dihydroxyacetone phosphate [RHEA:18585]

Pathway: gluconeogenesis (carbohydrate biosynthesis) in Moraxella porci DSM 25326.
